Organism: Eragrostis curvula
Source: MapMan bin assignment (PLAZA 5.0)

Genes assigned to this bin (1):
- EJB05_37903

MapMan bin: Redox homeostasis > glutathione-based redox regulation > glutathione S-transferase activities > class TCHQD glutathione S-transferase
Identifier: 10.3.3.6
Parent bin: Redox homeostasis > glutathione-based redox regulation > glutathione S-transferase activities
